Organism: Phyllobacterium bourgognense. Proteins placed by automatic annotation (unreviewed entries).

Sub-pathway: L-seryl-tRNA(Sec) from L-serine and tRNA(Sec)
Step 1 of 1: serine--tRNA ligase (EC 6.1.1.11). Genes: serS (C7476_102484, A0A368Z265)
  tRNA(Sec) + L-serine + ATP = L-seryl-tRNA(Sec) + AMP + diphosphate + H(+) [RHEA:42580]
  tRNA(Ser) + L-serine + ATP = L-seryl-tRNA(Ser) + AMP + diphosphate + H(+) [RHEA:12292]

Sub-pathway: selenocysteinyl-tRNA(Sec) from L-seryl-tRNA(Sec) (bacterial route)
Step 1 of 1: L-seryl-tRNA(Sec) selenium transferase (EC 2.9.1.1). Genes: selA (C7476_107125, A0A368YWZ9)
  L-seryl-tRNA(Sec) + selenophosphate + H(+) = L-selenocysteinyl-tRNA(Sec) + phosphate [RHEA:22728]

Pathway: selenocysteinyl-tRNA(Sec) biosynthesis (aminoacyl-trna biosynthesis) in Phyllobacterium bourgognense.
